# RNA processing > pre-mRNA splicing > spliceosome-associated non-snRNP factor activities > splicing factor (SR30/34)

Organism: Elaeis guineensis
Source: MapMan bin assignment (PLAZA 5.0)

Genes assigned to this bin (8):
- p5.00_sc00251_p0001
- p5.00_sc00081_p0030
- p5.00_sc00070_p0091
- p5.00_sc00184_p0020
- p5.00_sc00025_p0021
- p5.00_sc00184_p0022
- p5.00_sc00009_p0046
- p5.00_sc00184_p0021

Identifier: 16.2.6.1
Parent bin: RNA processing > pre-mRNA splicing > spliceosome-associated non-snRNP factor activities
